AGORA2 Kosakonia sacchari SP1: Vitamin B6 metabolism
Organism: Kosakonia sacchari SP1
13 reactions and 17 genes.
Reactions are grouped by the subsystem they have in other AGORA2 strains.

reaction | equation | compartment | EC | gene rule | PMID
E4PD: Erythrose 4-phosphate dehydrogenase | D-Erythrose 4-phosphate + H2O + NAD+ <=> 4-Phospho-D-erythronate + 2 H+ + NADH | cytoplasm | 1.2.1.72 | 1235834.3.1415.peg or 1235834.3.1645.peg or 1235834.3.836.peg | -
PERD: Erythronate 4-phosphate (4per) dehydrogenase | 4-Phospho-D-erythronate + NAD+ <=> H+ + NADH + 2-Oxo-3-hydroxy-4-phosphobutanoate | cytoplasm | 1.1.1.290 | 1235834.3.2004_4.peg or 1235834.3.3066_3.peg or 1235834.3.3279_4.peg | -
OHPBAT: O-Phospho-4-hydroxy-L-threonine:2-oxoglutarate aminotransferase | L-glutamate + 2-Oxo-3-hydroxy-4-phosphobutanoate <=> 2-Oxoglutarate + O-Phospho-4-hydroxy-L-threonine | cytoplasm | 2.6.1.52 | 1235834.3.506.peg | -
4HTHRS: 4-Hydroxy-L-threonine synthase | H2O + O-Phospho-4-hydroxy-L-threonine => 4-Hydroxy-L-threonine + phosphate | cytoplasm | 4.2.3.1 | thrC [C813_RS42420] | -
PHTHRDH: NAD-dependent threonine 4-phosphate dehydrogenase | NAD+ + O-Phospho-4-hydroxy-L-threonine <=> 2-Amino-3-oxo-4-phosphonooxybutyrate + H+ + NADH | cytoplasm | 1.1.1.262 | 1235834.3.1051_6.peg or 1235834.3.2305_6.peg | -
PDX5PSYN: pyridoxine 5-phosphate synthase | 3-Amino-2-oxopropyl phosphate + 1-deoxy-D-xylulose 5-phosphate => 2 H2O + H+ + Pyridoxine 5-phosphate + phosphate | cytoplasm | 2.6.99.2 | 1235834.3.3479.peg | -
PDX5PO: Pyridoxine 5-Phosphate Oxidase | O2 + Pyridoxine 5-phosphate => Hydrogen peroxide + Pyridoxal 5-phosphate | cytoplasm | 1.4.3.5 | 1235834.3.942.peg | -
PDX5PO2: pyridoxine 5-phosphate oxidase (anaerboic | NAD+ + Pyridoxine 5-phosphate => H+ + NADH + Pyridoxal 5-phosphate | cytoplasm | 1.4.3.5 | - | -
PLPS: Pyridoxine biosynthesis glutamine amidotransferase | Glyceraldehyde 3-phosphate + L-glutamine + D-ribulose 5-phosphate(2-) => L-glutamate + 3 H2O + H+ + phosphate + Pyridoxal 5-phosphate | cytoplasm | 2.4.2.- | - | -
PYDAMK: Pyridoxamine Kinase | ATP + Pyridoxamine => ADP + H+ + Pyridoxamine 5-phosphate | cytoplasm | 2.7.1.35 | pdxY [C813_RS35680] or pdxK [C813_RS29650] | -
PYAM5POr: Pyridoxamine 5-Phosphate Oxidase | H2O + O2 + Pyridoxamine 5-phosphate => Hydrogen peroxide + Ammonium + Pyridoxal 5-phosphate | cytoplasm | 1.4.3.5 | pdxH [C813_RS35690] | -
PYDXK: Pyridoxal Kinase | ATP + Pyridoxal => ADP + H+ + Pyridoxal 5-phosphate | cytoplasm | 2.7.1.35 | 1235834.3.3359_11.peg or 1235834.3.944_11.peg | -
PYDXNK: Pyridoxine Kinase | ATP + Pyridoxine => ADP + H+ + Pyridoxine 5-phosphate | cytoplasm | 2.7.1.35 | pdxK [C813_RS29650] or pdxY [C813_RS35680] | -

Genes: thrC, 1235834.3.1415.peg, 1235834.3.1645.peg, 1235834.3.836.peg, 1235834.3.506.peg, 1235834.3.942.peg, 1235834.3.3479.peg, 1235834.3.2004_4.peg, 1235834.3.3066_3.peg, 1235834.3.3279_4.peg, 1235834.3.1051_6.peg, 1235834.3.2305_6.peg, pdxH, pdxY, pdxK, 1235834.3.3359_11.peg, 1235834.3.944_11.peg